A KEGG organism pathway
Organism: Ruditapes philippinarum (Manila clam) (Eukaryotes > Animals > other Protostomes > Mollusks)
Derived from the reference map by orthology, which does not show that the pathway is active here.

Genes:
* 132720501: LOW QUALITY PROTEIN: insulin-degrading enzyme-like [K01408; EC 3.4.24.56]
* 132736075: insulin-degrading enzyme-like [K01408; EC 3.4.24.56]
* 132748023: cation-independent mannose-6-phosphate receptor-like [K06564]

The pathway described above: Virion - Herpesvirus - Ruditapes philippinarum (Manila clam)
KEGG pathway rphi03266
Class: Genetic Information Processing > Information processing in viruses
